61621 (GEMsforTrophicLevels): Beta oxidation of unsaturated fatty acids (n-7) (peroxisomal)
Organism: Rhinopithecus bieti
8 reactions and 10 genes.

1. HMR_3356, EC 1.3.3.6
   (13Z)-eicosenoyl-CoA + O2 -> H2O2 + trans,cis-2,13-eicosadienoyl-CoA  (peroxisome)
   Genes: ACOX3 or ACOX1

2. HMR_3357, EC 4.2.1.17
   H2O + trans,cis-2,13-eicosadienoyl-CoA -> 3(S)-hydroxy-13-cis-eicosenoyl-CoA  (peroxisome)
   Genes: (LOC108520684 or ECI2) and HADHA and ECI1 and EHHADH

3. HMR_3358, EC 1.1.1.35, 1.1.1.211
   3(S)-hydroxy-13-cis-eicosenoyl-CoA + NAD+ -> 3-oxo-13-cis-eicosenoyl-CoA + H+ + NADH  (peroxisome)
   Genes: ACAA1 and EHHADH and HSD17B4

4. HMR_3359, EC 2.3.1.16
   3-oxo-13-cis-eicosenoyl-CoA + CoA -> acetyl-CoA + cis-vaccenoyl-CoA  (peroxisome)
   Genes: ACAA1 and MYO5B

5. HMR_3360, EC 1.3.3.6
   cis-vaccenoyl-CoA + O2 -> H2O2 + trans,cis-octadeca-2,11-dienoyl-CoA  (peroxisome)
   Genes: ACOX3 or ACOX1

6. HMR_3361, EC 4.2.1.17
   H2O + trans,cis-octadeca-2,11-dienoyl-CoA -> (S)-3-hydroxy-11-cis-octadecenoyl-CoA  (peroxisome)
   Genes: (LOC108520684 or ECI2) and HADHA and ECI1 and EHHADH

7. HMR_3362, EC 1.1.1.35, 1.1.1.211
   (S)-3-hydroxy-11-cis-octadecenoyl-CoA + NAD+ -> 3-oxo-11-cis-octadecenoyl-CoA + H+ + NADH  (peroxisome)
   Genes: ACAA1 and EHHADH and HSD17B4

8. HMR_3363, EC 2.3.1.16
   3-oxo-11-cis-octadecenoyl-CoA + CoA -> acetyl-CoA + palmitoleoyl-CoA  (peroxisome)
   Genes: ACAA1 and MYO5B

Genes: ACOX3, ACOX1, LOC108520684, ECI2, HADHA, ECI1, EHHADH, ACAA1, HSD17B4, MYO5B